beta-Lactam resistance - Desulfomonile tiedjei
KEGG pathway dti01501
Organism: Desulfomonile tiedjei (Prokaryotes > Bacteria > Thermodesulfobacteriota > Desulfomonile)
Genes are placed on KEGG's reference pathway by orthology. The organism may not use every step.
Class: Human Diseases > Drug resistance: antimicrobial

## Interactions and regulation (reference wiring, genes placed by orthology)
  beta-Lactam antibiotics inhibits Desti_2328 [mrcA] group (Desti_2328 [mrcA], Desti_2724 [mrcA], Desti_4979 [mrcA], Desti_5104 [mrcA]), Desti_3714 [mrdA], Desti_4703 [ftsI] and the complex of Desti_0104 [acrB] group (Desti_0104 [acrB], Desti_0429 [acrB], Desti_1246 [acrB], Desti_2069 [acrB], Desti_2222 [acrB]) + Desti_0292 [acrA] group (Desti_0292 [acrA], Desti_0430 [acrA], Desti_2070 [acrA], Desti_3966 [acrA]) + Desti_1116 [tolC].
  beta-Lactam antibiotics indirectly activates Desti_1505 [ampG]/Desti_4883 [ampG].
  Desti_1505 [ampG]/Desti_4883 [ampG] indirectly activates Desti_0915 [nagZ]/Desti_2627 [nagZ].

## Genes
  Desti_1505: arabinose efflux permease family protein [K08218]
  Desti_4883: arabinose efflux permease family protein [K08218]
  Desti_0915: beta-glucosidase-like glycosyl hydrolase [K01207; EC 3.2.1.52]
  Desti_2627: beta-glucosidase-like glycosyl hydrolase [K01207; EC 3.2.1.52]
  Desti_0292: RND family efflux transporter, MFP subunit [K03585]
  Desti_0430: RND family efflux transporter, MFP subunit [K03585]
  Desti_2070: RND family efflux transporter, MFP subunit [K03585]
  Desti_3966: RND family efflux transporter, MFP subunit [K03585]
  Desti_0104: cation/multidrug efflux pump [K18138]
  Desti_0429: hydrophobe/amphiphile efflux-1 (HAE1) family transporter [K18138]
  Desti_1246: cation/multidrug efflux pump [K18138]
  Desti_2069: cation/multidrug efflux pump [K18138]
  Desti_2222: hydrophobe/amphiphile efflux-1 (HAE1) family transporter [K18138]
  Desti_1116: outer membrane protein [K12340]
  Desti_2328: penicillin-binding protein, 1A family [K05366; EC 2.4.99.28, 3.4.16.4]
  Desti_2724: penicillin-binding protein, 1A family [K05366; EC 2.4.99.28, 3.4.16.4]
  Desti_4979: penicillin-binding protein, 1A family [K05366; EC 2.4.99.28, 3.4.16.4]
  Desti_5104: penicillin-binding protein, 1A family [K05366; EC 2.4.99.28, 3.4.16.4]
  Desti_3714: peptidoglycan glycosyltransferase [K05515; EC 3.4.16.4]
  Desti_4703: cell division protein FtsI/penicillin-binding protein 2 [K03587; EC 3.4.16.4]
